Selenocysteinyl-tRNA(Sec) biosynthesis in Tractidigestivibacter scatoligenes

Class: Aminoacyl-tRNA biosynthesis. Proteins placed by automatic annotation (unreviewed entries).

Sub-pathway: L-seryl-tRNA(Sec) from L-serine and tRNA(Sec)
Step 1 of 1: serine--tRNA ligase (EC 6.1.1.11). Genes: serS (AUL39_00850, A0A100YWE8)
  tRNA(Sec) + L-serine + ATP = L-seryl-tRNA(Sec) + AMP + diphosphate + H(+) [RHEA:42580]
  tRNA(Ser) + L-serine + ATP = L-seryl-tRNA(Ser) + AMP + diphosphate + H(+) [RHEA:12292]
